Lipopolysaccharide biosynthesis in Fusobacterium necrophorum subsp funduliforme Fnf 1007
Subsystem of AGORA2 Fusobacterium necrophorum subsp funduliforme Fnf 1007, a genome-scale metabolic model of Fusobacterium necrophorum subsp funduliforme Fnf 1007, version 2.01. It holds 30 reactions and 26 genes.

1. 3-deoxy-D-manno-octulosonic-acid 8-phosphate synthease, reversible (KDOPSr), EC 2.5.1.55
   D-Arabinose 5-phosphate + H2O + Phosphoenolpyruvate <=> 3-Deoxy-D-manno-octulosonate 8-phosphate + phosphate  (cytosol)
   Genes: HMPREF1127_RS04565

2. 3-deoxy-manno-octulosonate-8-phosphatase (KDOPP), EC 3.1.3.45
   H2O + 3-Deoxy-D-manno-octulosonate 8-phosphate => 3-Deoxy-D-manno-2-octulosonate + phosphate  (cytosol)
   Genes: HMPREF1127_RS04160 or WP_005956092.1

3. 3-deoxy-manno-octulosonate cytidylyltransferase (KDOCT2), EC 2.7.7.38
   CTP + 3-Deoxy-D-manno-2-octulosonate => CMP-3-deoxy-D-manno-octulosonate + Diphosphate  (cytosol)
   Genes: (HMPREF1127_RS07075 or WP_005963337.1) or (WP_005954713.1 or HMPREF1127_RS04090 or WP_005957586.1 or HMPREF1127_RS07480)

4. 3-deoxy-D-manno-octulosonic acid transferase (CDOSKT), EC 2.4.99.13
   CMP-3-deoxy-D-manno-octulosonate + KDO-lipid IV(A) <=> CMP + H+ + KDO(2)-lipid IV(A)  (cytosol)
   Genes: HMPREF1127_RS02480

5. Endotoxin Synthesis (lauroyl transferase) (EDTXS1), EC 2.3.1.-
   Dodecanoyl-ACP (n-C12:0ACP) + KDO(2)-lipid IV(A) => acyl carrier protein + KDO(2)-lipid IV(A) with laurate  (cytosol)
   Genes: HMPREF1127_RS08180

6. Endotoxin Synthesis (myristoyl transferase) (EDTXS2), EC 2.3.1.-
   KDO(2)-lipid IV(A) with laurate + Myristoyl-ACP (n-C14:0ACP) => acyl carrier protein + KDO(2)-lipid (A)  (cytosol)

7. heptosyltransferase I (LPS core synthesis) (HEPT1), EC 2.4.1.-
   ADP-L-glycero-D-manno-heptose + KDO(2)-lipid (A) => ADP + H+ + heptosyl-kdo2-lipidA  (cytosol)

8. heptosyltransferase II (LPS core synthesis) (HEPT2), EC 2.4.1.-
   ADP-L-glycero-D-manno-heptose + heptosyl-kdo2-lipidA => ADP + H+ + heptosyl-heptosyl-kdo2-lipidA  (cytosol)
   Genes: HMPREF1127_RS00375 or HMPREF1127_RS00365 or HMPREF1127_RS00380

9. LPS heptose kinase I (LPS core synthesis) (HEPK1), EC 2.7.1.166
   ATP + heptosyl-heptosyl-kdo2-lipidA => ADP + H+ + phospho-heptosyl-heptosyl-kdo2-lipidA  (cytosol)

10. heptosyltransferase III (LPS core synthesis) (HEPT3), EC 2.4.1.-
   ADP-L-glycero-D-manno-heptose + phospho-heptosyl-heptosyl-kdo2-lipidA => ADP + H+ + heptosyl-phospho-heptosyl-heptosyl-kdo2-lipidA  (cytosol)

11. LPS heptose kinase II (LPS core synthesis) (HEPK2), EC 2.7.1.167
   ATP + heptosyl-phospho-heptosyl-heptosyl-kdo2-lipidA => ADP + H+ + phospho-heptosyl-phospho-heptosyl-heptosyl-kdo2-lipidA  (cytosol)
   Genes: HMPREF1127_RS00370 or HMPREF1127_RS05365

12. 3-deoxy-D-manno-octulosonic acid transferase III (LPS core biosynthesis) (MOAT3C), EC 2.4.99.12
   CMP-3-deoxy-D-manno-octulosonate + phospho-heptosyl-phospho-heptosyl-heptosyl-kdo2-lipidA => CMP + H+ + kdo-phospho-heptosyl-phospho-heptosyl-heptosyl-kdo2-lipidA  (cytosol)

13. rhamnosyltransferase I (LPS core biosynthesis) (RHAT1), EC 2.4.1.-
   dTDP-L-rhamnose + kdo-phospho-heptosyl-phospho-heptosyl-heptosyl-kdo2-lipidA => dTDP + H+ + inner core oligosaccharide lipid A (E coli)  (cytosol)

14. glucosyltransferase I (LPS core synthesis) (GLCTR1), EC 2.4.1.-
   inner core oligosaccharide lipid A (E coli) + UDPglucose => glucosyl-inner core oligosaccharide lipid A + H+ + UDP  (cytosol)

15. galactosyltransferase I (LPS core synthesis) (GALT1), EC 2.4.1.-
   glucosyl-inner core oligosaccharide lipid A + UDPglucose => galactosyl-glucosyl-inner core oligosaccharide lipid A + H+ + UDP  (cytosol)

16. glucosyltransferase II (LPS core synthesis) (GLCTR2), EC 2.4.1.-
   galactosyl-glucosyl-inner core oligosaccharide lipid A + UDPglucose => glucosyl-galactosyl-glucosyl-inner core oligosaccharide lipid A + H+ + UDP  (cytosol)

17. glucosyltransferase III (LPS core synthesis) (GLCTR3), EC 2.4.1.-
   glucosyl-galactosyl-glucosyl-inner core oligosaccharide lipid A + UDPglucose => glucosyl-glucosyl-galactosyl-glucosyl-inner core oligosaccharide lipid A + H+ + UDP  (cytosol)

18. heptosyltransferase IV (LPS core synthesis) (HEPT4), EC 2.4.1.56
   ADP-L-glycero-D-manno-heptose + glucosyl-glucosyl-galactosyl-glucosyl-inner core oligosaccharide lipid A => ADP + core oligosaccharide lipid A + H+  (cytosol)

19. 3-deoxy-D-manno-octulosonic acid transferase (MOAT), EC 2.4.99.12
   CMP-3-deoxy-D-manno-octulosonate + 2,3,23-Tetrakis(beta-hydroxymyristoyl)-D-glucosaminyl-1,6-beta-D-glucosamine 1,4-bisphosphate => CMP + H+ + KDO-lipid IV(A)  (cytosol)
   Genes: HMPREF1127_RS02480

20. sedoheptulose 7-phosphate isomerase (reversible) (S7PIr), EC 5.3.1.-
   Sedoheptulose 7-phosphate <=> D-Glycero-D-manno-heptose 7-phosphate  (cytosol)

21. D-glycero-D-manno-heptose 7-phosphate kinase (GMHEPK), EC 2.7.1.167, 2.7.7.70
   ATP + D-Glycero-D-manno-heptose 7-phosphate => ADP + D-Glycero-D-manno-heptose 1,7-bisphosphate + H+  (cytosol)

22. D-glycero-D-manno-heptose 1,7-bisphosphate phosphatase (GMHEPPA), EC 3.1.3.82, 3.1.3.83
   D-Glycero-D-manno-heptose 1,7-bisphosphate + H2O => D-Glycero-D-manno-heptose 1-phosphate + phosphate  (cytosol)
   Genes: HMPREF1127_RS00315

23. D-glycero-D-manno-hepose 1-phosphate adenyltransferase (GMHEPAT), EC 2.7.1.167, 2.7.7.70
   ATP + D-Glycero-D-manno-heptose 1-phosphate + H+ => ADP-D-glycero-D-manno-heptose + Diphosphate  (cytosol)

24. ADP-D-glycero-D-manno-heptose epimerase (AGMHE), EC 5.1.3.20
   ADP-D-glycero-D-manno-heptose => ADP-L-glycero-D-manno-heptose  (cytosol)
   Genes: HMPREF1127_RS08910

25. dTDP-4-dehydrorhamnose reductase, reversible (TDPDRRr), EC 1.1.1.133
   dTDP-4-dehydro-6-deoxy-L-mannose(2-) + H+ + NADPH <=> dTDP-L-rhamnose + NADP+  (cytosol)
   Genes: HMPREF1127_RS05315 or HMPREF1127_RS05315

26. UDP-3-O-acetylglucosamine deacetylase (UHGADA), EC 3.5.1.108
   H2O + UDP-3-O-(3-hydroxytetradecanoyl)-N-acetylglucosamine => Acetate + UDP-3-O-(3-hydroxytetradecanoyl)-D-glucosamine  (cytosol)
   Genes: WP_005953692.1 or HMPREF1127_RS08985

27. UDP-3-O-(3-hydroxymyristoyl)glucosamine acyltransferase (U23GAAT), EC 2.3.1.191
   (R)-3-Hydroxytetradecanoyl-[acyl-carrier protein] + UDP-3-O-(3-hydroxytetradecanoyl)-D-glucosamine => acyl carrier protein + H+ + UDP-2,3-bis(3-hydroxytetradecanoyl)glucosamine  (cytosol)
   Genes: HMPREF1127_RS06350

28. Lipid A disaccaride synthase (LPADSS), EC 2.4.1.182
   2,3-Bis(3-hydroxytetradecanoyl)-beta-D-glucosaminyl 1-phosphate + UDP-2,3-bis(3-hydroxytetradecanoyl)glucosamine => H+ + Lipid A Disaccharide + UDP  (cytosol)
   Genes: HMPREF1127_RS09005 or WP_005964178.1

29. Tetraacyldisaccharide 4kinase (TDSK), EC 2.7.1.130
   ATP + Lipid A Disaccharide => ADP + H+ + 2,3,23-Tetrakis(beta-hydroxymyristoyl)-D-glucosaminyl-1,6-beta-D-glucosamine 1,4-bisphosphate  (cytosol)
   Genes: HMPREF1127_RS03125 or WP_009005899.1

30. UDP-sugar hydrolase (USHD), EC 3.6.1.45
   H2O + UDP-2,3-bis(3-hydroxytetradecanoyl)glucosamine => 2 H+ + 2,3-Bis(3-hydroxytetradecanoyl)-beta-D-glucosaminyl 1-phosphate + UMP  (cytosol)

Genes: HMPREF1127_RS08910, HMPREF1127_RS02480, HMPREF1127_RS08180, HMPREF1127_RS00315, HMPREF1127_RS00370, HMPREF1127_RS05365, HMPREF1127_RS00375, HMPREF1127_RS00365, HMPREF1127_RS00380, HMPREF1127_RS07075, WP_005963337.1, WP_005954713.1, HMPREF1127_RS04090, WP_005957586.1, HMPREF1127_RS07480, HMPREF1127_RS04160, WP_005956092.1, HMPREF1127_RS04565, HMPREF1127_RS09005, WP_005964178.1, HMPREF1127_RS05315, HMPREF1127_RS03125, WP_009005899.1, HMPREF1127_RS06350, WP_005953692.1, HMPREF1127_RS08985